Organism: Roseitalea porphyridii. Proteins placed by automatic annotation (unreviewed entries).

Sub-pathway: phosphatidylethanolamine from CDP-diacylglycerol
Step 2 of 2: phosphatidylserine decarboxylase (EC 4.1.1.65). Genes: psd (E0E05_06405, A0A4P6V0T6)
  a 1,2-diacyl-sn-glycero-3-phospho-L-serine + H(+) = a 1,2-diacyl-sn-glycero-3-phosphoethanolamine + CO2 [RHEA:20828]

Pathway: phosphatidylethanolamine biosynthesis (phospholipid metabolism) in Roseitalea porphyridii.
